72557.38 (emmamglass/ProbioticsAndWomensHealth): Selenocompound metabolism
Organism: Achromobacter ruhlandii
8 reactions and 39 genes.
The model file names no subsystems; reactions are grouped by the subsystem or pathway that their identifiers have in BiGG, VMH, KEGG or MetaCyc, so a group may be only a fragment of its pathway.
Identifiers like ptb:DER53_15740 are KEGG genes, often of other species, which seem to stand in for this genome's matching genes.

- Selenite + 3 NADPH + 4 H+ ⇌ 3 H2O + 3 NADP + Selenide in the cytosol. Hydrogen selenide:NADP+ oxidoreductase (EC 1.8.1.-, 1.8.1.9), encoded by ptb:DER53_15740 or myv:G155_14230 or psim:KR76_26690 or rha:RHA1_ro11234 or adt:APT56_02085 or kfv:AS188_07430 or mshg:MSG_02142 or miu:ABE85_23390 or cap:CLDAP_23700 or mab:MAB_2739c or adt:APT56_05735 or mhib:MHIB_16910 or ipo:Ilyop_2474 or halr:EFA46_010485.
- Selenide + H2O + ATP ⇌ Selenophosphate + Phosphate + AMP + H+ in the cytosol. Selenide,Water Dikinase (EC 2.7.9.3), encoded by hyc:E5678_14335 or adt:APT56_01980.
- L-Seryl-tRNA(Sec) + Selenophosphate ⇌ L-Selenocysteinyl-tRNA(Sec) + Phosphate + 2 H+ in the cytosol. Selenocysteine synthase (EC 2.9.1.1), encoded by adt:APT56_01950.
- Methylselenic acid + 2 NADPH + 3 H+ ⇌ Methaneselenol + 2 H2O + 2 NADP in the cytosol. methaneselenol:NADP+ oxidoreductase (EC 1.8.1.9), encoded by ptb:DER53_15740 or myv:G155_14230 or psim:KR76_26690 or rha:RHA1_ro11234 or adt:APT56_02085 or kfv:AS188_07430 or mshg:MSG_02142 or miu:ABE85_23390 or cap:CLDAP_23700 or mab:MAB_2739c or adt:APT56_05735 or mhib:MHIB_16910 or ipo:Ilyop_2474 or halr:EFA46_010485.
- Selenomethionine + H2O ⇌ Methaneselenol + NH3 + 2-Oxobutyrate in the cytosol. Selenomethionine methanethiol-lyase (deaminating) (EC 4.4.1.1, 4.4.1.11), encoded by adt:APT56_16425 or adt:APT56_18865.
- Selenocystathionine + H2O ⇌ NH3 + Pyruvate + Selenohomocysteine in the cytosol. Selenocystathionine L-homocysteine-lyase (deaminating) (EC 4.4.1.8), encoded by pci:PCH70_24310 or fno:Fnod_0217 or axo:NH44784_047921 or adt:APT56_00880 or adt:APT56_00120.
- 5-Methyltetrahydropteroyltri-L-glutamate + Selenohomocysteine ⇌ Tetrahydropteroyltri-L-glutamate + Selenomethionine in the cytosol. 5-methyltetrahydropteroyltri-L-glutamate:L-selenohomocysteine Se-methyltransferase (EC 2.1.1.13, 2.1.1.14), encoded by adt:APT56_08250 or adt:APT56_02695 or daa:AKL17_2636 or adt:APT56_01505.
- Selenate + ATP ⇌ Adenylylselenate + PPi in the cytosol. ATP:selenate adenylyltransferase (EC 2.7.7.4), encoded by adt:APT56_07700 or hyt:HXX25_00180 or actc:CHIBA101_1744 or brk:CWS35_01960 or rpt:Rpal_0824 or pmob:HG718_01310 or anc:GBB76_10480 or mee:DA075_27050 or adt:APT56_07695 or nio:NITINOP_1277 or bra:BRADO1063.

Genes: hyc:E5678_14335, adt:APT56_01980, ptb:DER53_15740, myv:G155_14230, psim:KR76_26690, rha:RHA1_ro11234, adt:APT56_02085, kfv:AS188_07430, mshg:MSG_02142, miu:ABE85_23390, cap:CLDAP_23700, mab:MAB_2739c, adt:APT56_05735, mhib:MHIB_16910, ipo:Ilyop_2474, halr:EFA46_010485, adt:APT56_16425, adt:APT56_18865, pci:PCH70_24310, fno:Fnod_0217, axo:NH44784_047921, adt:APT56_00880, adt:APT56_00120, adt:APT56_07700, hyt:HXX25_00180, actc:CHIBA101_1744, brk:CWS35_01960, rpt:Rpal_0824, pmob:HG718_01310, anc:GBB76_10480, mee:DA075_27050, adt:APT56_07695, nio:NITINOP_1277, bra:BRADO1063, adt:APT56_01950, adt:APT56_08250, adt:APT56_02695, daa:AKL17_2636, adt:APT56_01505